Methionine Metabolism in Chelatococcus sambhunathii DSM 18167
Subsystem of EMBL GEMs Chelatococcus sambhunathii DSM 18167, a genome-scale metabolic model of Chelatococcus sambhunathii DSM 18167. It holds 16 reactions and 13 genes.
The model file names no subsystems; reactions are grouped by the subsystem or pathway that their identifiers have in BiGG, VMH, KEGG or MetaCyc, so a group may be only a fragment of its pathway.

1. Homoserine O trans acetylase, EC 2.3.1.31
   Acetyl-CoA + L-Homoserine <-> CoA + O Acetyl L homoserine  (cytosol)
   Genes: WP_055459453.1 or WP_055461067.1 or (WP_055459697.1 and WP_055459698.1)

2. O acetylhomoserine  thiol  lyase, EC 2.5.1.49
   Hydrogen sulfide + O Acetyl L homoserine -> Acetate + H+ + L-Homocysteine  (cytosol)
   Genes: WP_055461067.1

3. Adenosylhomocysteinase, EC 3.3.1.1
   S-Adenosyl-L-homocysteine + H2O <-> Adenosine + L-Homocysteine  (cytosol)
   Genes: WP_055459412.1

4. Methionine synthase, EC 2.1.1.13
   5-Methyltetrahydrofolate + L-Homocysteine -> H+ + L-Methionine + 5,6,7,8-Tetrahydrofolate  (cytosol)
   Genes: WP_055457477.1

5. Methionine adenosyltransferase, EC 2.5.1.6
   ATP + H2O + L-Methionine -> S-Adenosyl-L-methionine + Phosphate + Diphosphate  (cytosol)
   Genes: WP_055459531.1

6. Cytosine 5 methyltransferase, EC 2.1.1.37
   S-Adenosyl-L-methionine + Cytosine <-> S-Adenosyl-L-homocysteine + H+ + 5-Methylcytosine  (cytosol)

7. Methionine g lyase, EC 4.4.1.11
   H2O + L-Methionine -> 2-Oxobutanoate + Ammonium + Methanethiol  (cytosol)
   Genes: WP_055457364.1

8. Methionine oxidation (spontaneous)
   Hydrogen peroxide + L-Methionine -> H2O + L-Methionine Sulfoxide  (cytosol)
   Genes: none (spontaneous)

9. L-methionine-S-oxide reductase, EC 1.8.4.14
   L-Methionine Sulfoxide + Reduced thioredoxin -> H2O + L-Methionine + Oxidized thioredoxin  (cytosol)
   Genes: (WP_019403177.1 and WP_055457749.1) or (WP_055457749.1 and WP_055457985.1)

10. Methionine oxidation 2 (spontaneous)
   Hydrogen peroxide + L-Methionine -> H2O + L-methionine-R-sulfoxide  (cytosol)
   Genes: none (spontaneous)

11. L-methionine-R-sulfoxide reductase, EC 1.8.4.14
   L-methionine-R-sulfoxide + Reduced thioredoxin -> H2O + L-Methionine + Oxidized thioredoxin  (cytosol)
   Genes: WP_055459370.1 or (WP_019403177.1 and WP_055459370.1) or (WP_055457985.1 and WP_055459370.1)

12. METS, EC 2.1.1.13
   5-Methyltetrahydrofolate + L-Homocysteine -> L-Methionine + 5,6,7,8-Tetrahydrofolate  (cytosol)
   Genes: WP_055457477.1

13. Homoserine O-succinyltransferase, EC 2.3.1.46
   L-Homoserine + Succinyl-CoA -> CoA + O-Succinyl-L-homoserine  (cytosol)

14. O-succinylhomoserine lyase (L-cysteine), EC 2.5.1.48
   L-Cysteine + O-Succinyl-L-homoserine -> L-Cystathionine + H+ + Succinate  (cytosol)
   Genes: WP_055461067.1

15. Cystathionine b-lyase, EC 4.4.1.8
   L-Cystathionine + H2O -> L-Homocysteine + Ammonium + Pyruvate  (cytosol)
   Genes: WP_055458009.1 or WP_055461067.1

16. O-succinylhomoserine lyase (H2S), EC 2.5.1.48
   Hydrogen sulfide + O-Succinyl-L-homoserine -> H+ + L-Homocysteine + Succinate  (cytosol)
   Genes: WP_055461067.1

Genes: WP_055459412.1, WP_055461067.1, WP_055458009.1, WP_055459453.1, WP_055459697.1, WP_055459698.1, WP_055459531.1, WP_055457364.1, WP_055457477.1, WP_019403177.1, WP_055457749.1, WP_055457985.1, WP_055459370.1